L-lysine biosynthesis via DAP pathway in Candidatus Protofrankia datiscae

Class: Amino-acid biosynthesis. Proteins placed by automatic annotation (unreviewed entries).

Sub-pathway: (S)-tetrahydrodipicolinate from L-aspartate
Step 1 of 4: aspartate kinase (EC 2.7.2.4). Genes: FsymDg_0585 (F8AUS1)
  L-aspartate + ATP = 4-phospho-L-aspartate + ADP [RHEA:23776]
Step 2 of 4: aspartate-semialdehyde dehydrogenase (EC 1.2.1.11). Genes: asd (FsymDg_0584, F8AUS0)
  L-aspartate 4-semialdehyde + phosphate + NADP(+) = 4-phospho-L-aspartate + NADPH + H(+) [RHEA:24284]
Step 3 of 4: 4-hydroxy-tetrahydrodipicolinate synthase (EC 4.3.3.7). Genes: dapA (FsymDg_3623, F8B3A2)
  L-aspartate 4-semialdehyde + pyruvate = (2S,4S)-4-hydroxy-2,3,4,5-tetrahydrodipicolinate + H2O + H(+) [RHEA:34171]
Step 4 of 4: 4-hydroxy-tetrahydrodipicolinate reductase (EC 1.17.1.8). Genes: dapB (FsymDg_3631, F8B3A8)
  (S)-2,3,4,5-tetrahydrodipicolinate + NAD(+) + H2O = (2S,4S)-4-hydroxy-2,3,4,5-tetrahydrodipicolinate + NADH + H(+) [RHEA:35323]
  (S)-2,3,4,5-tetrahydrodipicolinate + NADP(+) + H2O = (2S,4S)-4-hydroxy-2,3,4,5-tetrahydrodipicolinate + NADPH + H(+) [RHEA:35331]

Sub-pathway: DL-2,6-diaminopimelate from LL-2,6-diaminopimelate
Step 1 of 1: diaminopimelate epimerase (EC 5.1.1.7). Genes: dapF (FsymDg_1156, F8AZH7)
  (2S,6S)-2,6-diaminopimelate = meso-2,6-diaminopimelate [RHEA:15393]

Sub-pathway: L-lysine from DL-2,6-diaminopimelate
Step 1 of 1: diaminopimelate decarboxylase (EC 4.1.1.20). Genes: lysA (FsymDg_1856, F8B6J5)
  meso-2,6-diaminopimelate + H(+) = L-lysine + CO2 [RHEA:15101]
